A KEGG organism pathway
Organism: Dehalogenimonas formicexedens (Prokaryotes > Bacteria > Chloroflexota > Dehalogenimonas)
The steps and any description are KEGG's general ones. This genome's genes are matched to them by orthology.

## Reaction sequence 1
Step 1: L-Glutamate => N-Acetyl-L-glutamate. Acetyl-CoA + L-Glutamate <=> CoA + N-Acetyl-L-glutamate (R00259, EC 2.3.1.1). Catalysed by amino-acid N-acetyltransferase: argA (Dform_01246); glutamate N-acetyltransferase / amino-acid N-acetyltransferase: argJ (Dform_00599); N-acetylglutamate synthase: Dform_01666.
Step 2: N-Acetyl-L-glutamate => N-Acetyl-L-glutamate 5-phosphate. ATP + N-Acetyl-L-glutamate <=> ADP + N-Acetyl-L-glutamate 5-phosphate (R02649, EC 2.7.2.8). Catalysed by acetylglutamate kinase: argB (Dform_00598).
Step 3: N-Acetyl-L-glutamate 5-phosphate => N-Acetyl-L-glutamate 5-semialdehyde. N-Acetyl-L-glutamate 5-semialdehyde + Orthophosphate + NADP+ <=> N-Acetyl-L-glutamate 5-phosphate + NADPH + H+ (R03443, EC 1.2.1.38). Catalysed by N-acetyl-gamma-glutamyl-phosphate reductase: argC (Dform_00175).
Step 4: N-Acetyl-L-glutamate 5-semialdehyde => N-Acetylornithine. N-Acetylornithine + 2-Oxoglutarate <=> N-Acetyl-L-glutamate 5-semialdehyde + L-Glutamate (R02283, EC 2.6.1.11). Catalysed by acetylornithine/N-succinyldiaminopimelate aminotransferase: Dform_00597.
Step 5: N-Acetylornithine <=> L-Ornithine. N-Acetylornithine + L-Glutamate <=> L-Ornithine + N-Acetyl-L-glutamate (R02282, EC 2.3.1.35). Catalysed by glutamate N-acetyltransferase / amino-acid N-acetyltransferase: argJ.

## Reaction sequence 2
Step 1: Carbamoyl phosphate + L-Ornithine => L-Citrulline. Carbamoyl phosphate + L-Ornithine <=> Orthophosphate + L-Citrulline (R01398, EC 2.1.3.3). Catalysed by ornithine carbamoyltransferase: argF (Dform_01573).
Step 2: L-Citrulline + L-Aspartate => N-(L-Arginino)succinate. ATP + L-Citrulline + L-Aspartate <=> AMP + Diphosphate + N-(L-Arginino)succinate (R01954, EC 6.3.4.5). Catalysed by argininosuccinate synthase: argG (Dform_00595).
Step 3: N-(L-Arginino)succinate => L-Arginine + Fumarate. N-(L-Arginino)succinate <=> Fumarate + L-Arginine (R01086, EC 4.3.2.1). Catalysed by argininosuccinate lyase: argH (Dform_00594).

## Reaction sequence 3 (genes listed for only part of it)
Step 1: Ammonia => L-Glutamine. ATP + L-Glutamate + Ammonia <=> ADP + Orthophosphate + L-Glutamine (R00253, EC 6.3.1.2). Catalysed by glutamine synthetase: glnA (Dform_01048), glnA (Dform_01155).
Step 2: L-Glutamine => Carbamoyl phosphate. 2 ATP + L-Glutamine + HCO3- + H2O <=> 2 ADP + Orthophosphate + L-Glutamate + Carbamoyl phosphate (R00575, EC 6.3.5.5). Catalysed by carbamoyl-phosphate synthase large subunit: carB (Dform_01423); carbamoyl-phosphate synthase small subunit: carA (Dform_01422).
Step 3: Carbamoyl phosphate => L-Citrulline. Reaction R01398 (argF), as in step 1 of reaction sequence 2.
Step 4: L-Citrulline => N-(L-Arginino)succinate. Reaction R01954 (argG), as in step 2 of reaction sequence 2.
Step 5: N-(L-Arginino)succinate => L-Arginine. Reaction R01086 (argH), as in step 3 of reaction sequence 2.
Step 6: L-Arginine => CO2 + Ammonia. Reaction R13308. No gene is listed for this step.

## Further reactions
L-Glutamine => Ammonia. L-Glutamine + H2O <=> L-Glutamate + Ammonia (R00256, EC 3.5.1.2, 6.3.5.5). Catalysed by carbamoyl-phosphate synthase large subunit: carB; carbamoyl-phosphate synthase small subunit: carA; phosphoribosylformylglycinamidine synthase subunit PurQ / glutaminase: Dform_01283.

Name of this pathway: Arginine biosynthesis - Dehalogenimonas formicexedens
KEGG pathway dfo00220
Class: Metabolism > Amino acid metabolism

## Modules complete in this genome
Ornithine biosynthesis, glutamate => ornithine (M00028)
Arginine biosynthesis, ornithine => arginine (M00844)
